Pyruvate fermentation to lactate in Myripristis murdjan

Class: Fermentation. Proteins placed by automatic annotation (unreviewed entries).

Sub-pathway: (S)-lactate from pyruvate
Step 1 of 1: L-lactate dehydrogenase (EC 1.1.1.27). Genes: ldha (A0A667X0X9), LDHB (A0A667ZXQ5), ldhbb (A0A668AKC7)
  (S)-lactate + NAD(+) = pyruvate + NADH + H(+) [RHEA:23444]
